# Photosynthesis > photophosphorylation > cytochrome b6/f complex > assembly > CCB cytochrome b6 maturation system (system IV) > assembly factor (CCB1)

Organism: Cucumis sativus
Source: MapMan bin assignment (MapMan store resource 536)

Genes assigned to this bin (1):
- csav3_5g024930

Identifier: 1.1.2.9.1.1
Parent bin: Photosynthesis > photophosphorylation > cytochrome b6/f complex > assembly > CCB cytochrome b6 maturation system (system IV)
